Thiamine metabolism - Streptococcus pseudopneumoniae
KEGG pathway std00730
Organism: Streptococcus pseudopneumoniae (Prokaryotes > Bacteria > Bacilli > Streptococcus)
The steps and any description are KEGG's general ones. This genome's genes are matched to them by orthology.
Class: Metabolism > Metabolism of cofactors and vitamins

## Thiamine salvage pathway, HMP/HET => TMP (module M00899, complete in this genome)
(1) 5-(2-Hydroxyethyl)-4-methylthiazole => 4-Methyl-5-(2-phosphooxyethyl)thiazole. ATP + 5-(2-Hydroxyethyl)-4-methylthiazole <=> ADP + 4-Methyl-5-(2-phosphooxyethyl)thiazole (R04448, EC 2.7.1.50). Catalysed by hydroxyethylthiazole kinase: SPPN_03660, SPPN_03695.
(2) New starting compound: 4-Amino-5-hydroxymethyl-2-methylpyrimidine => 4-Amino-2-methyl-5-(phosphooxymethyl)pyrimidine. ATP + 4-Amino-5-hydroxymethyl-2-methylpyrimidine <=> ADP + 4-Amino-2-methyl-5-(phosphooxymethyl)pyrimidine (R03471, EC 2.7.1.49). Catalysed by hydroxymethylpyrimidine/phosphomethylpyrimidine kinase: SPPN_03705.
(3) 4-Amino-2-methyl-5-(phosphooxymethyl)pyrimidine => 4-Amino-5-hydroxymethyl-2-methylpyrimidine diphosphate. ATP + 4-Amino-2-methyl-5-(phosphooxymethyl)pyrimidine <=> ADP + 4-Amino-5-hydroxymethyl-2-methylpyrimidine diphosphate (R04509, EC 2.7.4.7). Catalysed by hydroxymethylpyrimidine/phosphomethylpyrimidine kinase: SPPN_03705.
(4) 4-Amino-5-hydroxymethyl-2-methylpyrimidine diphosphate + 4-Methyl-5-(2-phosphooxyethyl)thiazole => Thiamin monophosphate. 4-Amino-5-hydroxymethyl-2-methylpyrimidine diphosphate + 4-Methyl-5-(2-phosphooxyethyl)thiazole <=> Diphosphate + Thiamin monophosphate (R03223, EC 2.5.1.3). Catalysed by thiamine-phosphate pyrophosphorylase: SPPN_03665, thiE (SPPN_03700).

## Further reactions
  Adenylyl-[sulfur-carrier protein] => Thiocarboxy-[sulfur-carrier protein]. [Enzyme]-S-sulfanylcysteine + Adenylyl-[sulfur-carrier protein] + Reduced acceptor <=> AMP + Thiocarboxy-[sulfur-carrier protein] + [Enzyme]-cysteine + Acceptor (R07461, EC 2.8.1.4). Catalysed by tRNA uracil 4-sulfurtransferase: SPPN_04470.
  4-Amino-5-hydroxymethyl-2-methylpyrimidine diphosphate + 2-(2-Carboxy-4-methylthiazol-5-yl)ethyl phosphate => Thiamin monophosphate. 4-Amino-5-hydroxymethyl-2-methylpyrimidine diphosphate + 2-(2-Carboxy-4-methylthiazol-5-yl)ethyl phosphate <=> Thiamin monophosphate + Diphosphate + CO2 (R10712, EC 2.5.1.3). Catalysed by thiamine-phosphate pyrophosphorylase: SPPN_03665, thiE.
  Thiamin monophosphate => Thiamine. Thiamin monophosphate + H2O <=> Thiamine + Orthophosphate (R02135, EC 3.1.3.100). Catalysed by ribosome biogenesis GTPase / thiamine phosphate phosphatase: SPPN_10175.
  Thiamine => Thiamin diphosphate. ATP + Thiamine <=> AMP + Thiamin diphosphate (R00619, EC 2.7.6.2). Catalysed by thiamine pyrophosphokinase: SPPN_10165.
  Thiamin diphosphate => Thiamin monophosphate. Thiamin diphosphate + H2O <=> Thiamin monophosphate + Orthophosphate (R00615, EC 3.6.1.-). Catalysed by ribosome biogenesis GTPase / thiamine phosphate phosphatase: SPPN_10175.
  Thiamin diphosphate => Thiamin triphosphate. Thiamin diphosphate + ADP <=> Thiamin triphosphate + AMP (R11319, EC 2.7.4.3). Catalysed by adenylate kinase: adk (SPPN_01880).
  Thiamine => 4-Amino-5-hydroxymethyl-2-methylpyrimidine + 5-(2-Hydroxyethyl)-4-methylthiazole. Thiamine + H2O <=> 4-Amino-5-hydroxymethyl-2-methylpyrimidine + 5-(2-Hydroxyethyl)-4-methylthiazole + H+ (R02133, EC 3.5.99.2). Catalysed by thiaminase (transcriptional activator TenA): SPPN_03655, SPPN_03685.
  4-Amino-5-aminomethyl-2-methylpyrimidine => 4-Amino-5-hydroxymethyl-2-methylpyrimidine. 4-Amino-5-aminomethyl-2-methylpyrimidine + H2O <=> 4-Amino-5-hydroxymethyl-2-methylpyrimidine + Ammonia (R09993, EC 3.5.99.2). Catalysed by thiaminase (transcriptional activator TenA): SPPN_03655, SPPN_03685.
  [Enzyme]-cysteine + L-Cysteine => [Enzyme]-S-sulfanylcysteine. [Enzyme]-cysteine + L-Cysteine <=> [Enzyme]-S-sulfanylcysteine + L-Alanine (R07460, EC 2.8.1.7). Catalysed by cysteine desulfurase: SPPN_04465, SPPN_05285.

## Modules complete in this genome
  Thiamine salvage pathway, HMP/HET => TMP (M00899)
